D-erythroascorbate biosynthesis in Trematosphaeria pertusa

Class: Cofactor biosynthesis. Proteins placed by automatic annotation (unreviewed entries).

Sub-pathway: dehydro-D-arabinono-1,4-lactone from D-arabinose
Step 2 of 2: D-arabinono-1,4-lactone oxidase (EC 1.1.3.37). Genes: BU26DRAFT_339859 (A0A6A6IBU8)
  D-arabinono-1,4-lactone + O2 = dehydro-D-arabinono-1,4-lactone + H2O2 + H(+) [RHEA:23756]

Not placed at a step:
Other members. Genes: BU26DRAFT_539420 (A0A6A6IKK7)
